Organism: Lentzea tibetensis. Proteins placed by automatic annotation (unreviewed entries).

Sub-pathway: L-homocysteine from S-adenosyl-L-homocysteine
Step 1 of 1: adenosylhomocysteinase (EC 3.13.2.1). Genes: FKR81_43040 (A0A563EDX7)
  S-adenosyl-L-homocysteine + H2O = L-homocysteine + adenosine [RHEA:21708]

Pathway: L-homocysteine biosynthesis (amino-acid biosynthesis) in Lentzea tibetensis.
